MapMan bin: Protein modification > N-linked glycosylation > dolichol-phosphate-linked oligosaccharide precursor assembly > ALG13-ALG14 UDP-N-acetylglucosamine transferase complex
Species: Chondrus crispus
Database: MapMan bin assignment (Mercator4 X4, Ensembl Plants 39)
Identifier: 18.1.4.2
Parent bin: Protein modification > N-linked glycosylation > dolichol-phosphate-linked oligosaccharide precursor assembly
Child terms with annotated genes: Protein modification > N-linked glycosylation > dolichol-phosphate-linked oligosaccharide precursor assembly > ALG13-ALG14 UDP-N-acetylglucosamine transferase complex > ALG13 catalytic component (1)

Protein modification > N-linked glycosylation > dolichol-phosphate-linked oligosaccharide precursor assembly > ALG13-ALG14 UDP-N-acetylglucosamine transferase complex > ALG13 catalytic component (1):
- CHC_T00004836001 (hypothetical protein)
